One subsystem of EMBL GEMs Thalassobius aestuarii DSM 15283, a genome-scale metabolic model of Thalassobius aestuarii DSM 15283: 22 reactions and 15 genes.
The model file names no subsystems; reactions are grouped by the subsystem or pathway that their identifiers have in BiGG, VMH, KEGG or MetaCyc, so a group may be only a fragment of its pathway.

1. Acetaldehyde reversible transport
   Acetaldehyde [extracellular space] <=> Acetaldehyde [cytosol]
   Genes: none (spontaneous)

2. D arabinose reversible transport
   D Arabinose [extracellular space] <=> D Arabinose [cytosol]

3. ARGtiDF
   L-Arginine [extracellular space] <=> L-Arginine [cytosol]
   Genes: WP_093093104.1

4. CO2 transporter via diffusion
   CO2 [extracellular space] <=> CO2 [cytosol]
   Genes: none (spontaneous)

5. D lactate transport via proton symport
   H+ [extracellular space] + D-Lactate [extracellular space] <=> H+ [cytosol] + D-Lactate [cytosol]

6. Deoxyribose transport via ABC system
   ATP [cytosol] + H2O [cytosol] + Deoxyribose [extracellular space] => ADP [cytosol] + H+ [cytosol] + Phosphate [cytosol] + Deoxyribose [cytosol]

7. D-glucose transport in via proton symport
   D-Glucose [extracellular space] + H+ [extracellular space] => D-Glucose [cytosol] + H+ [cytosol]
   Genes: WP_093092784.1

8. H2O transport via diffusion
   H2O [extracellular space] <=> H2O [cytosol]
   Genes: WP_093094452.1 (can also be spontaneous)

9. H2St
   Hydrogen sulfide [extracellular space] <=> Hydrogen sulfide [cytosol]
   Genes: none (spontaneous)

10. Potassium reversible transport  via proton symport
   H+ [extracellular space] + Potassium [extracellular space] => H+ [cytosol] + Potassium [cytosol]
   Genes: WP_093091156.1 or WP_093094829.1

11. L lysine reversible transport via proton symport
   H+ [extracellular space] + L-Lysine [extracellular space] => H+ [cytosol] + L-Lysine [cytosol]
   Genes: WP_093092966.1

12. LYStiDF
   L-Lysine [extracellular space] <=> L-Lysine [cytosol]
   Genes: WP_093093104.1

13. Sodium proton antiporter  HNA is 11
   Sodium [cytosol] + H+ [extracellular space] => H+ [cytosol] + Sodium [extracellular space]
   Genes: WP_093095190.1 or WP_093095192.1 or WP_093095194.1 or WP_093095196.1 or WP_093095200.1

14. Ammonia reversible transport
   Ammonium [extracellular space] <=> Ammonium [cytosol]
   Genes: WP_093091409.1 (can also be spontaneous)

15. Nmntp
   H+ [extracellular space] + NMN [extracellular space] => H+ [cytosol] + NMN [cytosol]

16. NO transport (diffusion)
   Nitric oxide [extracellular space] <=> Nitric oxide [cytosol]

17. O2 transport  diffusion
   O2 [extracellular space] <=> O2 [cytosol]
   Genes: none (spontaneous)

18. Ornithine transport via diffusion
   Ornithine [extracellular space] <=> Ornithine [cytosol]
   Genes: WP_093093104.1

19. Phosphate reversible transport via symport
   H+ [extracellular space] + Phosphate [extracellular space] <=> H+ [cytosol] + Phosphate [cytosol]
   Genes: WP_093095644.1

20. Pyridoxine transport via diffusion
   Pyridoxine [extracellular space] <=> Pyridoxine [cytosol]

21. SO4t4 2
   2 Sodium [extracellular space] + Sulfate [extracellular space] => 2 Sodium [cytosol] + Sulfate [cytosol]
   Genes: WP_093094806.1

22. Spermidine transport out via proton antiport
   Spermidine [cytosol] + H+ [extracellular space] => H+ [cytosol] + Spermidine [extracellular space]
   Genes: WP_093089983.1

Genes: WP_093093104.1, WP_093092784.1, WP_093094452.1, WP_093091156.1, WP_093094829.1, WP_093092966.1, WP_093095190.1, WP_093095192.1, WP_093095194.1, WP_093095196.1, WP_093095200.1, WP_093091409.1, WP_093095644.1, WP_093094806.1, WP_093089983.1

Subsystem: Transport, extracellular